EMBL GEMs Brevibacterium mcbrellneri ATCC 49030: Nitrogen metabolism
Organism: Brevibacterium mcbrellneri ATCC 49030
3 reactions and 2 genes.
The model file names no subsystems; reactions are grouped by the subsystem or pathway that their identifiers have in BiGG, VMH, KEGG or MetaCyc, so a group may be only a fragment of its pathway.

1. GLYCL 2 (GLYCL_2), EC 2.1.2.10
   CO2 + 5,10-Methylenetetrahydrofolate + NADH + Ammonium → Glycine + NAD+ + 5,6,7,8-Tetrahydrofolate  (cytosol)
   Genes: WP_005883003.1

2. Carboxylic acid dissociation (H2CO3D)
   CO2 + H2O ⇌ Carbonic acid  (cytosol)
   Genes: WP_005884460.1

3. Nitrite Reductase (Ubiquinole-8, periplasm) (NTRIR3pp)
   3 Ubiquinol-8 [cytosol] + 2 H+ [periplasm] + Nitrite [periplasm] → 3 Ubiquinone-8 [cytosol] + 2 H2O [periplasm] + Ammonium [periplasm]